Terpenoid backbone biosynthesis in Lentilactobacillus kefiri
Subsystem of Lactobacillus kefiri strain Olga (Tjmoutinho/Lactobacillus), a genome-scale metabolic model of Lentilactobacillus kefiri. It holds 10 reactions and 9 genes.
The model file names no subsystems; reactions are grouped by the subsystem or pathway that their identifiers have in BiGG, VMH, KEGG or MetaCyc, so a group may be only a fragment of its pathway.

1. ATP:4-(Cytidine 5'-diphospho)-2-C-methyl-D-erythritol 2-phosphotransferase (rxn03908_c), EC 2.7.1.148
   ATP + 4--cytidine5-diphospho-2-C-methyl-D-erythritol <-> ADP + H+ + 2-phospho-4--cytidine5-diphospho-2-C-methyl-D-erythritol  (cytosol)
   Genes: 33962_._4_._peg_._123

2. ATP:(R)-mevalonate 5-phosphotransferase (rxn01607_c), EC 2.7.1.36
   ATP + Mevalonic acid <-> ADP + H+ + 5-phosphomevalonate  (cytosol)
   Genes: 33962_._4_._peg_._2082 or 33962_._4_._peg_._1747

3. ATP:(R)-5-phosphomevalonate phosphotransferase (rxn02322_c), EC 2.7.4.2
   ATP + H+ + 5-phosphomevalonate <-> ADP + 5-diphosphomevalonate  (cytosol)
   Genes: 33962_._4_._peg_._2080

4. ATP:(R)-5-diphosphomevalonate carboxy-lyase (adding ATP; isopentenyl-diphosphate-forming) (rxn00829_c), EC 4.1.1.33
   ATP + 5-diphosphomevalonate -> ADP + Phosphate + CO2 + Isopentenyldiphosphate  (cytosol)
   Genes: 33962_._4_._peg_._2081

5. Isopentenyl-diphosphate delta3-delta2-isomerase (rxn00830_c), EC 5.3.3.2
   Isopentenyldiphosphate <-> DMAPP  (cytosol)
   Genes: 33962_._4_._peg_._2079

6. Dimethylallyl-diphosphate:isopentenyl-diphosphate (rxn01213_c), EC 2.5.1.1
   Isopentenyldiphosphate + DMAPP -> PPi + H+ + Geranyldiphosphate  (cytosol)
   Genes: 33962_._4_._peg_._609

7. Geranyl-diphosphate:isopentenyl-diphosphate geranyltrans-transferase (rxn01466_c), EC 2.5.1.10
   Isopentenyldiphosphate + Geranyldiphosphate -> PPi + H+ + Farnesyldiphosphate  (cytosol)
   Genes: 33962_._4_._peg_._609 or 33962_._4_._peg_._609

8. Undecaprenyl diphosphate synthase (rxn09345_c), EC 2.5.1.31
   8 Isopentenyldiphosphate + Farnesyldiphosphate <-> 8 PPi + 8 H+ + Bactoprenyl diphosphate  (cytosol)
   Genes: 33962_._4_._peg_._2585

9. (2E,6E)-farnesyl-diphosphate:isopentenyl-diphosphate farnesyltranstransferase (adding 3 isopentenyl units) (rxn13477_c), EC 2.5.1.83
   3 Isopentenyldiphosphate + Farnesyldiphosphate -> 3 PPi + 3 H+ + all-trans-Hexaprenyl diphosphate  (cytosol)

10. (R)-Mevalonate:NAD+ oxidoreductase (CoA-acetylating) (rxn01500_c), EC 1.1.1.88
   2 NAD + CoA + Mevalonic acid <-> 2 NADH + 2 H+ + HMG-CoA  (cytosol)
   Genes: 33962_._4_._peg_._114

Genes: 33962_._4_._peg_._2079, 33962_._4_._peg_._123, 33962_._4_._peg_._2081, 33962_._4_._peg_._2082, 33962_._4_._peg_._1747, 33962_._4_._peg_._114, 33962_._4_._peg_._609, 33962_._4_._peg_._2080, 33962_._4_._peg_._2585